L-methionine biosynthesis via de novo pathway in Mycobacterium innocens

Class: Amino-acid biosynthesis. Proteins placed by automatic annotation (unreviewed entries).

Sub-pathway: L-homocysteine from O-succinyl-L-homoserine
Step 1 of 1. Genes: metZ (LAUMK13_00420, A0A498PQN3)
  O-succinyl-L-homoserine + hydrogen sulfide = L-homocysteine + succinate [RHEA:27826]

Sub-pathway: L-homoserine from L-aspartate
Step 1 of 3: aspartate kinase (EC 2.7.2.4). Genes: ask (LAUMK13_05079, A0A498QI13)
  L-aspartate + ATP = 4-phospho-L-aspartate + ADP [RHEA:23776]
Step 2 of 3: aspartate-semialdehyde dehydrogenase (EC 1.2.1.11). Genes: asd (LAUMK13_05078, A0A498QE34)
  L-aspartate 4-semialdehyde + phosphate + NADP(+) = 4-phospho-L-aspartate + NADPH + H(+) [RHEA:24284]
Step 3 of 3: homoserine dehydrogenase (EC 1.1.1.3). Genes: hom (LAUMK13_03812, A0A498QEH6)
  L-homoserine + NAD(+) = L-aspartate 4-semialdehyde + NADH + H(+) [RHEA:15757]
  L-homoserine + NADP(+) = L-aspartate 4-semialdehyde + NADPH + H(+) [RHEA:15761]

Sub-pathway: L-methionine from L-homocysteine (MetE route)
Step 1 of 1: 5-methyltetrahydropteroyltriglutamate--homocysteine S-methyltransferase (EC 2.1.1.14). Genes: metE (LAUMK13_04065, A0A498QAB9)
  5-methyltetrahydropteroyltri-L-glutamate + L-homocysteine = tetrahydropteroyltri-L-glutamate + L-methionine [RHEA:21196]

Sub-pathway: L-methionine from L-homocysteine (MetH route)
Step 1 of 1: methionine synthase (EC 2.1.1.13). Genes: metH (LAUMK13_03035, A0A498Q998)
  (6S)-5-methyl-5,6,7,8-tetrahydrofolate + L-homocysteine = (6S)-5,6,7,8-tetrahydrofolate + L-methionine [RHEA:11172]

Sub-pathway: O-acetyl-L-homoserine from L-homoserine
Step 1 of 1: homoserine O-acetyltransferase (EC 2.3.1.31). Genes: metX (LAUMK13_00986, A0A498PV25)
  L-homoserine + acetyl-CoA = O-acetyl-L-homoserine + CoA [RHEA:13701]
